AGORA2 Bacillus megaterium SF185: Cell wall biosynthesis
Organism: Bacillus megaterium SF185
53 reactions and 32 genes.

- N-Acetyl-beta-D-mannosaminyl-1,4-N-acetyl-D- glucosaminyldiphosphoundecaprenol + 45 CDPglycerol <=> 45 CMP + 45 H+ + Prenol-45n teichoic acid in the cytosol. CDP-glycerol polyglycerophosphate glycerophosphotransferase, no gene assigned.
- 45 D-alanine + 45 ATP + Prenol-45n teichoic acid => 45 AMP + 45 H2O + 45 Diphosphate + Prenol-45n teichoic acid-alanine substituted in the cytosol. D-alanine-polyphosphoribitol ligase, no gene assigned.
- Peptidoglycan polymer (n-1 subunits) + Prenol-45n teichoic acid-alanine substituted <=> glycerol teichoic acid (n=45), linked, D-ala substituted + Undecaprenyl phosphate in the cytosol. Teichoic acid D-alanine substituted export, no gene assigned.
- UDP-N-acetyl-alpha-D-glucosamine(2-) + Undecaprenyl phosphate => UMP + Undecaprenyl diphospho N-acetyl-glucosamine in the cytosol. UDP-N-acetylglucosamine:undecaprenylphosphate N-acetylglucosamine -1-phosphate transferase (EC 2.7.8.33), encoded by Bacillus_megaterium_SF185__.RAST.CDS.1123.
- H2O + 30 UDP-N-acetyl-D-galactosamine(2-) + 30 UDPglucose <=> minor teichoic acid (acetylgalactosamine glucose phosphate, n=30) + 30 UDP + 30 UMP in the cytosol. Minor teichoic acid synthesis (n=30), no gene assigned.
- UDP-N-acetylmuramoyl-L-alanyl-gamma-D-glutamyl-L-lysyl-D-alanyl-D-alanine + Undecaprenyl phosphate => Undecaprenyl-diphospho-N-acetylmuramoyl-L-alanyl-gamma-D-glutamyl-L-lysyl-D-alanyl-D-alanine + UMP in the cytosol. phospho-N-acetylmuramoyl-pentapeptide-transferase (gamma-glutamate) (EC 2.7.8.13), encoded by Bacillus_megaterium_SF185__.RAST.CDS.4833.
- Undecaprenyl-diphospho-N-acetylmuramoyl-L-alanyl-gamma-D-glutamyl-L-lysyl-D-alanyl-D-alanine + UDP-N-acetyl-alpha-D-glucosamine(2-) => H+ + Undecaprenyl-diphospho-N-acetylmuramoyl-(N-acetylglucosamine)-L-alanyl-gamma-D-glutamyl-L-lysyl-D-alanyl-D-alanine + UDP in the cytosol. UDP-N-acetylglucosamine-N-acetylmuramyl-(pentapeptide)pyrophosphoryl-undecaprenol N-acetylglucosamine transferase (EC 2.4.1.227), encoded by Bacillus_megaterium_SF185__.RAST.CDS.3518.
- ATP + Ammonium + Undecaprenyl-diphospho-N-acetylmuramoyl-(N-acetylglucosamine)-L-alanyl-gamma-D-glutamyl-L-lysyl-D-alanyl-D-alanine => ADP + H+ + phosphate + Undecaprenyl-diphospho-N-acetylmuramoyl-(N-acetylglucosamine)-L-alanyl-D-isoglutaminyl-L-lysyl-D-alanyl-D-alanine in the cytosol. glutamine synthetase (uaaGgla) (EC 6.3.1.2), encoded by Bacillus_megaterium_SF185__.RAST.CDS.4650.
- Undecaprenyl phosphate + UDP-N-acetylmuramoyl-L-alanyl-D-glutamyl-meso-2,6-diaminopimeloyl-D-alanyl-D-alanine => Undecaprenyl-diphospho-N-acetylmuramoyl-L-alanyl-D-glutamyl-meso-2,6-diaminopimeloyl-D-alanyl-D-alanine + UMP in the cytosol. phospho-N-acetylmuramoyl-pentapeptide-transferase (meso-2,6-diaminopimelate) (EC 2.7.8.13), encoded by Bacillus_megaterium_SF185__.RAST.CDS.4833.
- UDP-N-acetyl-alpha-D-glucosamine(2-) + Undecaprenyl-diphospho-N-acetylmuramoyl-L-alanyl-D-glutamyl-meso-2,6-diaminopimeloyl-D-alanyl-D-alanine => H+ + Undecaprenyl-diphospho-N-acetylmuramoyl-(N-acetylglucosamine)-L-ala-D-glu-meso-2,6-diaminopimeloyl-D-ala-D-ala + UDP in the cytosol. UDP-N-acetylglucosamine-N-acetylmuramyl-(pentapeptide)pyrophosphoryl-undecaprenol N-acetylglucosamine transferase (EC 2.4.1.227), encoded by Bacillus_megaterium_SF185__.RAST.CDS.3518.
- ATP + Ammonium + Undecaprenyl-diphospho-N-acetylmuramoyl-(N-acetylglucosamine)-L-ala-D-glu-meso-2,6-diaminopimeloyl-D-ala-D-ala => ADP + H+ + phosphate + Undecaprenyl-diphospho-N-acetylmuramoyl-(N-acetylglucosamine)-L-alanyl-D-glutaminyl-meso-2,6-diaminopimeloyl-D-alanyl-D-alanine in the cytosol. glutamine synthetase (uaagmda) (EC 6.3.1.2), encoded by Bacillus_megaterium_SF185__.RAST.CDS.4650.
- Peptidoglycan polymer (n-1 subunits) + H+ + Undecaprenyl-diphospho-N-acetylmuramoyl-(N-acetylglucosamine)-L-ala-D-glu-meso-2,6-diaminopimeloyl-D-ala-D-ala => Peptidoglycan polymer (n subunits) + CO2 + Undecaprenyl diphosphate in the cytosol. Peptidoglycan subunit synthesis, encoded by Bacillus_megaterium_SF185__.RAST.CDS.3456 or Bacillus_megaterium_SF185__.RAST.CDS.1193 or Bacillus_megaterium_SF185__.RAST.CDS.1194 or Bacillus_megaterium_SF185__.RAST.CDS.553 or Bacillus_megaterium_SF185__.RAST.CDS.1730.
- H2O + Undecaprenyl diphosphate => H+ + phosphate + Undecaprenyl phosphate in the cytosol. undecaprenyl-diphosphatase (EC 3.6.1.27), encoded by Bacillus_megaterium_SF185__.RAST.CDS.3618 or Bacillus_megaterium_SF185__.RAST.CDS.393.
- Peptidoglycan polymer (n-1 subunits) + Prenol-45n teichoic acid-glucose substituted <=> glycerol teichoic acid (n=45), linked, glucose substituted + Undecaprenyl phosphate in the cytosol. Teichoic acid glucose substituted export, no gene assigned.
- Peptidoglycan polymer (n-1 subunits) + Prenol-45n teichoic acid <=> glycerol teichoic acid (n=45), linked, unsubstituted + Undecaprenyl phosphate in the cytosol. Teichoic acid unsubstituted export, no gene assigned.
- Prenol-45n teichoic acid + 45 UDPglucose <=> 45 H+ + Prenol-45n teichoic acid-glucose substituted + 45 UDP in the cytosol. Polyglycerol-phosphate alpha-glucosyltransferase, no gene assigned.
- Ethanolamine => Acetaldehyde + Ammonium in the cytosol. Ethanolamine ammonia-lyase (EC 4.3.1.7), encoded by (Bacillus_megaterium_SF185__.RAST.CDS.4199 or Bacillus_megaterium_SF185__.RAST.CDS.2993) or (Bacillus_megaterium_SF185__.RAST.CDS.2992 or Bacillus_megaterium_SF185__.RAST.CDS.4198).
- Acetyl-CoA + D-Glucosamine 1-phosphate => N-Acetyl-D-glucosamine 1-phosphate + CoA + H+ in the cytosol. glucosamine-1-phosphate N-acetyltransferase (EC 2.3.1.157), encoded by Bacillus_megaterium_SF185__.RAST.CDS.26 and Bacillus_megaterium_SF185__.RAST.CDS.26.
- ATP + Ammonium + Undecaprenyl-diphospho-N-acetylmuramoyl-(N-acetylglucosamine)-L-alanyl-D-glutamyl-L-lysyl-D-alanyl-D-alanine => ADP + H+ + phosphate + Undecaprenyl-diphospho-N-acetylmuramoyl-(N-acetylglucosamine)-L-alanyl-D-glutaminyl-L-lysyl-D-alanyl-D-alanine in the cytosol. glutamine synthetase (uaaAgld) (EC 6.3.1.2), encoded by Bacillus_megaterium_SF185__.RAST.CDS.4650.
- Glycerol 3-phosphate + fa6coa,Iso-C16:0 CoA Isohexadecanoyl-CoA <=> 1-hexadecanoyl-sn-glycerol 3-phosphate + CoA in the cytosol. Hexadecanoyl(palmitoyl)-glycerol-3-phosphate O-acyltransferase, encoded by (Bacillus_megaterium_SF185__.RAST.CDS.4778 or Bacillus_megaterium_SF185__.RAST.CDS.4777) and (Bacillus_megaterium_SF185__.RAST.CDS.3268 or Bacillus_megaterium_SF185__.RAST.CDS.3007).
- 1,2-Diisoheptadecanoyl-sn-glycerol + UDPglucose <=> H+ + Monoglucosyl-1,2 diisoheptadecanoylglycerol + UDP in the cytosol. isoheptadecanoyl-UDP-glucosyltransferase (monoglucosyl), encoded by Bacillus_megaterium_SF185__.RAST.CDS.2024 or Bacillus_megaterium_SF185__.RAST.CDS.1019 or Bacillus_megaterium_SF185__.RAST.CDS.3451.
- Monoglucosyl-1,2 diisoheptadecanoylglycerol + UDPglucose <=> Diglucosyl-1,2 diisoheptadecanoylglycerol + H+ + UDP in the cytosol. isoheptadecanoyl-UDP-glucosyltransferase (diglucosyl), encoded by Bacillus_megaterium_SF185__.RAST.CDS.2024 or Bacillus_megaterium_SF185__.RAST.CDS.3451 or Bacillus_megaterium_SF185__.RAST.CDS.1019.
- 1,2-Diisopentadecanoyl-sn-glycerol + UDPglucose <=> H+ + Monoglucosyl-1,2 diisopentadecanoylglycerol + UDP in the cytosol. isopentadecanoyl-UDP-glucosyltransferase (monoglucosyl), encoded by Bacillus_megaterium_SF185__.RAST.CDS.2024 or Bacillus_megaterium_SF185__.RAST.CDS.1019 or Bacillus_megaterium_SF185__.RAST.CDS.3451.
- Monoglucosyl-1,2 diisopentadecanoylglycerol + UDPglucose <=> Diglucosyl-1,2 diisopentadecanoylglycerol + H+ + UDP in the cytosol. isopentadecanoyl-UDP-glucosyltransferase (diglucosyl), encoded by Bacillus_megaterium_SF185__.RAST.CDS.1019 or Bacillus_megaterium_SF185__.RAST.CDS.3451 or Bacillus_megaterium_SF185__.RAST.CDS.2024.
- 1,2-Diisotetradecanoyl-sn-glycerol + UDPglucose <=> H+ + Monoglucosyl-1,2 diisotetradecanoylglycerol + UDP in the cytosol. isotetradecanoyl-UDP-glucosyltransferase (monoglucosyl), encoded by Bacillus_megaterium_SF185__.RAST.CDS.3451 or Bacillus_megaterium_SF185__.RAST.CDS.1019 or Bacillus_megaterium_SF185__.RAST.CDS.2024.
- Monoglucosyl-1,2 diisotetradecanoylglycerol + UDPglucose <=> Diglucosyl-1,2 diisotetradecanoylglycerol + H+ + UDP in the cytosol. isotetradecanoyl-UDP-glucosyltransferase (diglucosyl), encoded by Bacillus_megaterium_SF185__.RAST.CDS.3451 or Bacillus_megaterium_SF185__.RAST.CDS.1019 or Bacillus_megaterium_SF185__.RAST.CDS.2024.
- 1,2-Diisohexadecanoyl-sn-glycerol + UDPglucose <=> H+ + Monoglucosyl-1,2 diisohexadecanoylglycerol + UDP in the cytosol. isohexadecanoyl-UDP-glucosyltransferase (monoglucosyl), encoded by Bacillus_megaterium_SF185__.RAST.CDS.2024 or Bacillus_megaterium_SF185__.RAST.CDS.1019 or Bacillus_megaterium_SF185__.RAST.CDS.3451.
- Monoglucosyl-1,2 diisohexadecanoylglycerol + UDPglucose <=> Diglucosyl-1,2 diisohexadecanoylglycerol + H+ + UDP in the cytosol. isohexadecanoyl-UDP-glucosyltransferase (diglucosyl), encoded by Bacillus_megaterium_SF185__.RAST.CDS.3451 or Bacillus_megaterium_SF185__.RAST.CDS.1019 or Bacillus_megaterium_SF185__.RAST.CDS.2024.
- 1,2-Diacyl-sn-glycerol (ditetradecanoyl, n-C14:0) + UDPglucose <=> H+ + Monoglucosyl-1,2 dimyristoylglycerol + UDP in the cytosol. Myristoyl-UDP-glucosyltransferase monoglucosyl, encoded by Bacillus_megaterium_SF185__.RAST.CDS.2024 or Bacillus_megaterium_SF185__.RAST.CDS.1019 or Bacillus_megaterium_SF185__.RAST.CDS.3451.
- Monoglucosyl-1,2 dimyristoylglycerol + UDPglucose <=> Diglucosyl-1,2 dimyristoylglycerol + H+ + UDP in the cytosol. Myristoyl-UDP-glucosyltransferase diglucosyl, encoded by Bacillus_megaterium_SF185__.RAST.CDS.1019 or Bacillus_megaterium_SF185__.RAST.CDS.3451 or Bacillus_megaterium_SF185__.RAST.CDS.2024.
- D-Glucosamine 1-phosphate <=> D-Glucosamine 6-phosphate in the cytosol. phosphoglucosamine mutase (EC 5.4.2.10), encoded by Bacillus_megaterium_SF185__.RAST.CDS.155.
- 1,2-Diacyl-sn-glycerol (dihexadecanoyl, n-C16:0) + UDPglucose <=> H+ + Monoglucosyl-1,2 dipalmitoylglycerol + UDP in the cytosol. Palmitoyl-UDP-glucosyltransferase monoglucosyl, encoded by Bacillus_megaterium_SF185__.RAST.CDS.2024 or Bacillus_megaterium_SF185__.RAST.CDS.1019 or Bacillus_megaterium_SF185__.RAST.CDS.3451.
- Monoglucosyl-1,2 dipalmitoylglycerol + UDPglucose <=> Diglucosyl-1,2 dipalmitoylglycerol + H+ + UDP in the cytosol. Palmitoyl-UDP-glucosyltransferase diglucosyl, encoded by Bacillus_megaterium_SF185__.RAST.CDS.2024 or Bacillus_megaterium_SF185__.RAST.CDS.1019 or Bacillus_megaterium_SF185__.RAST.CDS.3451.
- Glycerol 3-phosphate + Stearoyl-CoA (n-C18:0CoA) => 1-octadecanoyl-sn-glycerol 3-phosphate + CoA in the cytosol. Stearoyl-glycerol-3-phosphate O-acyltransferase, encoded by (Bacillus_megaterium_SF185__.RAST.CDS.3007 or Bacillus_megaterium_SF185__.RAST.CDS.3268) and (Bacillus_megaterium_SF185__.RAST.CDS.4778 or Bacillus_megaterium_SF185__.RAST.CDS.4777).
- 1,2-Diacyl-sn-glycerol (dioctadecanoyl, n-C18:0) + UDPglucose => H+ + Monoglucosyl-1,2 distearoylglycerol + UDP in the cytosol. Stearoyl-UDP-glucosyltransferase monoglucosyl, encoded by Bacillus_megaterium_SF185__.RAST.CDS.2024 or Bacillus_megaterium_SF185__.RAST.CDS.3451 or Bacillus_megaterium_SF185__.RAST.CDS.1019.
- Monoglucosyl-1,2 distearoylglycerol + UDPglucose => Diglucosyl-1,2 distearoylglycerol + H+ + UDP in the cytosol. Stearoyl-UDP-glucosyltransferase diglucosyl, encoded by Bacillus_megaterium_SF185__.RAST.CDS.2024 or Bacillus_megaterium_SF185__.RAST.CDS.1019 or Bacillus_megaterium_SF185__.RAST.CDS.3451.
- Glycerol 3-phosphate + Tetradecanoyl-CoA (n-C14:0CoA) <=> 1-tetradecanoyl-sn-glycerol 3-phosphate + CoA in the cytosol. Tetradecanoyl-CoA(myristoyl)-glycerol-3-phosphate O-acyltransferase, encoded by (Bacillus_megaterium_SF185__.RAST.CDS.4777 or Bacillus_megaterium_SF185__.RAST.CDS.4778) and (Bacillus_megaterium_SF185__.RAST.CDS.3268 or Bacillus_megaterium_SF185__.RAST.CDS.3007).
- Myristoyllipoteichoic acid (n=24), linked, unsubstituted + 24 UDP-N-acetyl-alpha-D-glucosamine(2-) <=> 24 H+ + Myristoyllipoteichoic acid (n=24), linked, N-acetyl-D-glucosamine + 24 UDP in the cytosol. myristoyl-lipoteichoic acid synthesis (n=24), linked, N-acetylglucosamine substituted (EC 2.7.8.-), encoded by Bacillus_megaterium_SF185__.RAST.CDS.1123.
- Palmitoyllipoteichoic acid (n=24), linked, unsubstituted + 24 UDP-N-acetyl-alpha-D-glucosamine(2-) <=> 24 H+ + Palmitoyllipoteichoic acid (n=24), linked, N-acetyl-D-glucosamine + 24 UDP in the cytosol. palmitoyl-lipoteichoic acid synthesis (n=24), linked, N-acetylglucosamine substituted (EC 2.7.8.-), encoded by Bacillus_megaterium_SF185__.RAST.CDS.1123.
- Stearoyllipoteichoic acid (n=24), linked, unsubstituted + 24 UDP-N-acetyl-alpha-D-glucosamine(2-) <=> 24 H+ + Stearoyllipoteichoic acid (n=24), linked, N-acetyl-D-glucosamine + 24 UDP in the cytosol. stearoyl-lipoteichoic acid synthesis (n=24), linked, N-acetylglucosamine substituted (EC 2.7.8.-), encoded by Bacillus_megaterium_SF185__.RAST.CDS.1123.
- Anteisopentadecanoyllipoteichoic acid (n=24), linked, unsubstituted + 24 UDP-N-acetyl-alpha-D-glucosamine(2-) <=> Anteisopentadecanoyllipoteichoic acid (n=24), linked, N-acetyl-D-glucosamine + 24 H+ + 24 UDP in the cytosol. anteisopentadecanoyl-lipoteichoic acid synthesis (n=24), linked, N-acetylglucosamine substituted (EC 2.7.8.-), encoded by Bacillus_megaterium_SF185__.RAST.CDS.1123.
- Anteisoheptadecanoyllipoteichoic acid (n=24), linked, unsubstituted + 24 UDP-N-acetyl-alpha-D-glucosamine(2-) <=> Anteisoheptadecanoyllipoteichoic acid (n=24), linked, N-acetyl-D-glucosamine + 24 H+ + 24 UDP in the cytosol. anteisoheptadecanoyl-lipoteichoic acid synthesis (n=24), linked, N-acetylglucosamine substituted (EC 2.7.8.-), encoded by Bacillus_megaterium_SF185__.RAST.CDS.1123.
- Isotetradecanoyllipoteichoic acid (n=24), linked, unsubstituted + 24 UDP-N-acetyl-alpha-D-glucosamine(2-) <=> 24 H+ + Isotetradecanoyllipoteichoic acid (n=24), linked, N-acetyl-D-glucosamine + 24 UDP in the cytosol. isotetradecanoyl-lipoteichoic acid synthesis (n=24), linked, N-acetylglucosamine substituted (EC 2.7.8.-), encoded by Bacillus_megaterium_SF185__.RAST.CDS.1123.
- Isopentadecanoyllipoteichoic acid (n=24), linked, unsubstituted + 24 UDP-N-acetyl-alpha-D-glucosamine(2-) <=> 24 H+ + Isopentadecanoyllipoteichoic acid (n=24), linked, N-acetyl-D-glucosamine + 24 UDP in the cytosol. isopentadecanoyl-lipoteichoic acid synthesis (n=24), linked, N-acetylglucosamine substituted (EC 2.7.8.-), encoded by Bacillus_megaterium_SF185__.RAST.CDS.1123.
- Isohexadecanoyllipoteichoic acid (n=24), linked, unsubstituted + 24 UDP-N-acetyl-alpha-D-glucosamine(2-) <=> 24 H+ + Isohexadecanoyllipoteichoic acid (n=24), linked, N-acetyl-D-glucosamine + 24 UDP in the cytosol. isohexadecanoyl-lipoteichoic acid synthesis (n=24), linked, N-acetylglucosamine substituted (EC 2.7.8.-), encoded by Bacillus_megaterium_SF185__.RAST.CDS.1123.
- Isoheptadecanoyllipoteichoic acid (n=24), linked, unsubstituted + 24 UDP-N-acetyl-alpha-D-glucosamine(2-) <=> 24 H+ + Isoheptadecanoyllipoteichoic acid (n=24), linked, N-acetyl-D-glucosamine + 24 UDP in the cytosol. isoheptadecanoyl-lipoteichoic acid synthesis (n=24), linked, N-acetylglucosamine substituted (EC 2.7.8.-), encoded by Bacillus_megaterium_SF185__.RAST.CDS.1123.
- H+ + NADPH + UDP-N-acetyl-3-O-(1-carboxyvinyl)-D-glucosamine => NADP+ + UDP-N-acetylmuramate in the cytosol. UDP-N-acetylenolpyruvoylglucosamine reductase (EC 1.1.1.158), encoded by Bacillus_megaterium_SF185__.RAST.CDS.4830.
- L-alanine + ATP + UDP-N-acetylmuramate => ADP + H+ + phosphate + UDP-N-acetylmuramoyl-L-alanine in the cytosol. UDP-N-acetylmuramoyl-L-alanine synthetase (EC 6.3.2.8), encoded by Bacillus_megaterium_SF185__.RAST.CDS.5394.
- ATP + D-Glutamate + UDP-N-acetylmuramoyl-L-alanine => ADP + H+ + phosphate + UDP-N-acetylmuramoyl-L-alanyl-D-glutamate in the cytosol. UDP-N-acetylmuramoyl-L-alanyl-D-glutamate synthetase (EC 6.3.2.9), encoded by Bacillus_megaterium_SF185__.RAST.CDS.4832.
- meso-2,6-Diaminoheptanedioate + ATP + UDP-N-acetylmuramoyl-L-alanyl-D-glutamate => ADP + H+ + phosphate + UDP-N-acetylmuramoyl-L-alanyl-D-gamma-glutamyl-meso-2,6-diaminopimelate in the cytosol. UDP-N-acetylmuramoyl-L-alanyl-D-glutamyl-meso-2,6-diaminopimelate synthetase (EC 6.3.2.13), encoded by Bacillus_megaterium_SF185__.RAST.CDS.4834 or Bacillus_megaterium_SF185__.RAST.CDS.2585.
- D-Alanyl-D-alanine + ATP + UDP-N-acetylmuramoyl-L-alanyl-D-gamma-glutamyl-meso-2,6-diaminopimelate => ADP + H+ + phosphate + UDP-N-acetylmuramoyl-L-alanyl-D-glutamyl-meso-2,6-diaminopimeloyl-D-alanyl-D-alanine in the cytosol. UDP-N-acetylmuramoyl-L-alanyl-D-glutamyl-meso-2,6-diaminopimeloyl-D-alanyl-D-alanine synthetase (EC 6.3.2.15), no gene assigned.
- Farnesyl diphosphate + 8 Isopentenyl diphosphate => 8 Diphosphate + Undecaprenyl diphosphate in the cytosol. Undecaprenyl diphosphate synthase (EC 2.5.1.31), encoded by Bacillus_megaterium_SF185__.RAST.CDS.4714.
- 2-Octaprenyl-6-methoxy-1,4-benzoquinone + S-Adenosyl-L-methionine => 2-Octaprenyl-3-methyl-6-methoxy-1,4-benzoquinone + S-Adenosyl-L-homocysteine + H+ in the cytosol. URFGTT (EC 2.1.1.-), encoded by Bacillus_megaterium_SF185__.RAST.CDS.2167 or Bacillus_megaterium_SF185__.RAST.CDS.4370.

Genes: Bacillus_megaterium_SF185__.RAST.CDS.1123, Bacillus_megaterium_SF185__.RAST.CDS.4199, Bacillus_megaterium_SF185__.RAST.CDS.2993, Bacillus_megaterium_SF185__.RAST.CDS.2992, Bacillus_megaterium_SF185__.RAST.CDS.4198, Bacillus_megaterium_SF185__.RAST.CDS.26, Bacillus_megaterium_SF185__.RAST.CDS.4650, Bacillus_megaterium_SF185__.RAST.CDS.4778, Bacillus_megaterium_SF185__.RAST.CDS.4777, Bacillus_megaterium_SF185__.RAST.CDS.3268, Bacillus_megaterium_SF185__.RAST.CDS.3007, Bacillus_megaterium_SF185__.RAST.CDS.2024, Bacillus_megaterium_SF185__.RAST.CDS.3451, Bacillus_megaterium_SF185__.RAST.CDS.1019, Bacillus_megaterium_SF185__.RAST.CDS.4833, Bacillus_megaterium_SF185__.RAST.CDS.3456, Bacillus_megaterium_SF185__.RAST.CDS.1193, Bacillus_megaterium_SF185__.RAST.CDS.1194, Bacillus_megaterium_SF185__.RAST.CDS.553, Bacillus_megaterium_SF185__.RAST.CDS.1730, Bacillus_megaterium_SF185__.RAST.CDS.155, Bacillus_megaterium_SF185__.RAST.CDS.4834, Bacillus_megaterium_SF185__.RAST.CDS.2585, Bacillus_megaterium_SF185__.RAST.CDS.3518, Bacillus_megaterium_SF185__.RAST.CDS.4832, Bacillus_megaterium_SF185__.RAST.CDS.5394, Bacillus_megaterium_SF185__.RAST.CDS.4830, Bacillus_megaterium_SF185__.RAST.CDS.3618, Bacillus_megaterium_SF185__.RAST.CDS.393, Bacillus_megaterium_SF185__.RAST.CDS.4714, Bacillus_megaterium_SF185__.RAST.CDS.2167, Bacillus_megaterium_SF185__.RAST.CDS.4370